1-deoxy-D-xylulose 5-phosphate biosynthesis in Prevotella dentalis DSM 3688

Class: Metabolic intermediate biosynthesis. Proteins placed by automatic annotation (unreviewed entries).

Sub-pathway: 1-deoxy-D-xylulose 5-phosphate from D-glyceraldehyde 3-phosphate and pyruvate
Step 1 of 1: 1-deoxy-D-xylulose-5-phosphate synthase (EC 2.2.1.7). Genes: dxs (Prede_0956, F9D1U2)
  D-glyceraldehyde 3-phosphate + pyruvate + H(+) = 1-deoxy-D-xylulose 5-phosphate + CO2 [RHEA:12605]

Not placed at a step:
Other members. Genes: Prede_0743 (L0JBW1)
